Lipids in Rummeliibacillus stabekisii PP9
Subsystem of EMBL GEMs Rummeliibacillus stabekisii PP9, a genome-scale metabolic model of Rummeliibacillus stabekisii PP9. It holds 6 reactions and 7 genes.
The model file names no subsystems; reactions are grouped by the subsystem or pathway that their identifiers have in BiGG, VMH, KEGG or MetaCyc, so a group may be only a fragment of its pathway.

reaction | equation | compartment | EC | gene rule | PMID
ACACT5r_1: Acetyl CoA C acyltransferase  decanoyl CoA | Acetyl-CoA + Decanoyl CoA ⇌ 3-Oxododecanoyl-CoA + CoA | cytosol | 2.3.1.16 | WP_066789294.1 | -
ACACT6r_1: Acetyl CoA C acyltransferase  dodecanoyl CoA | Acetyl-CoA + Dodecanoyl CoA n C120CoA ⇌ 3-Oxotetradecanoyl-CoA + CoA | cytosol | - | WP_066789294.1 | -
ACOAD20: Acyl CoA dehydrogenase  2 methylbutnoyl CoA | O2 + 2 2-Methylbutanoyl-CoA → 2 H2O + 2 Trans-2-Methylbut-2-enoyl-CoA | cytosol | 1.3.99.2 | WP_066786484.1 or WP_066787110.1 or WP_066789291.1 | -
ACOAD4_1: Acyl CoA dehydrogenase  decanoyl CoA | NAD+ + Decanoyl CoA ⇌ Trans-Dec-2-enoyl-CoA + H+ + NADH | cytosol | 1.1.1, 1.3.99.3 | WP_066791711.1 or WP_066791712.1 | -
ACOAD5_1: Acyl CoA dehydrogenase  dodecanoyl CoA | NAD+ + Dodecanoyl CoA n C120CoA ⇌ H+ + NADH + Trans Dodec 2 enoyl CoA | cytosol | - | WP_066791711.1 or WP_066791712.1 | -
HACOADr: 3 hydroxyacyl CoA dehydrogenase | NAD+ + 3-Hydroxy-2-methylpropanoate → H+ + NADH + S Methylmalonate semialdehyde | cytosol | - | WP_066789297.1 | -